Sulfur metabolism in unclassified Parabacteroides (metagenomic species pangenome msp_0590)
Subsystem of Gut microbiome atlas model msp_0590, a genome-scale metabolic model of unclassified Parabacteroides (metagenomic species pangenome msp_0590). It holds 4 reactions.
The model file names no subsystems; reactions are grouped by the subsystem or pathway that their identifiers have in BiGG, VMH, KEGG or MetaCyc, so a group may be only a fragment of its pathway.

1. 3'-Phospho-5'-adenylyl sulfate 3'(2')-phosphohydrolase, EC 3.1.3.7
   H2O + 3-phosphoadenylylsulfate → Phosphate + H+ + APS  (cytosol)

2. Sulfur:oxygen oxidoreductase, EC 1.13.11.18
   H2O + O2 + S → H+ + Sulfite  (cytosol)

3. hydrogen-sulfide:NADP+ oxidoreductase, EC 1.8.1.2, 1.8.2.2
   3 NADPH + 4 H+ + Sulfite → 3 H2O + 3 NADP + H2S  (cytosol)

4. thiosulfate:6-decylubiquinone oxidoreductase, EC 1.8.5.2
   2 H+ + 2 H2S2O3 + Decylubiquinone ⇌ Tetrathionate + Decylubiquinol  (cytosol)